# LOC104821940 targets

Organism: Tarenaya hassleriana
Source: PlantRegMap
Method: promoter motif matches that lie in conserved elements or pass the FunTFBS conservation filter

Targets with a functional binding site (FunTFBS) (426):
LOC104823090 LOC104800896 LOC104819171 LOC104804503 LOC104802779 LOC104825305 LOC104822124 LOC104806112 LOC104816218 LOC104815435 LOC104824561 LOC104810797 LOC104825308 LOC104820811 LOC104798647 LOC104811287 LOC104802444 LOC104803140 LOC104815109 LOC104802271 LOC104810821 LOC104822163 LOC104824406 LOC104813790 LOC104802292
LOC104801337 LOC104798555 LOC104820450 LOC104807515 LOC104820875 LOC104812886 LOC104806431 LOC104823244 LOC104820938 LOC104826160 LOC104807894 LOC104812740 LOC104815286 LOC104817007 LOC104820431 LOC104806815 LOC104817933 LOC104799540 LOC104802594 LOC104813814 LOC104809028 LOC104820391 LOC104824545 LOC104821275 LOC104824096
LOC104808063 LOC104803387 LOC104823895 LOC104799787 LOC104798785 LOC104802120 LOC104805328 LOC104800654 LOC104821680 LOC104801800 LOC104806407 LOC104823119 LOC104805470 LOC104820438 LOC104802959 LOC104818531 LOC104824375 LOC104806530 LOC104802322 LOC104820719 LOC104808728 LOC104822486 LOC104817267 LOC104822714 LOC104801178
LOC104802307 LOC104817721 LOC104818640 LOC104801254 LOC104801020 LOC104807245 LOC104818678 LOC104806340 LOC104807678 LOC104827451 LOC104811694 LOC104817462 LOC104816018 LOC104826332 LOC104804108 LOC104805500 LOC104814445 LOC104803899 TRNAS-GCU LOC104811540 LOC104816340 LOC104808814 LOC104816054 LOC104827412 LOC104806600
LOC104827036 LOC104823905 LOC104823621 LOC104812399 TRNAK-CUU LOC104811064 LOC104818643 LOC104819306 LOC104817493 LOC104826276 LOC104799654 LOC104816757 LOC104807348 LOC104817965 LOC104813491 LOC104821522 LOC104822041 LOC104813339 LOC104807615 LOC104827282 LOC104803555 LOC104821170 LOC104825147 LOC104825805 LOC104817195
LOC104810713 LOC104812351 TRNAH-GUG LOC104813659 LOC104804589 LOC104802552 LOC104803786 LOC104800866 LOC104805469 LOC104806409 LOC104812814 LOC104808203 LOC104822664 LOC104813311 LOC104824123 LOC104802153 LOC104817853 LOC104813257 LOC104822893 LOC104803607 LOC104825079 LOC104820013 LOC104808395 LOC104805327 LOC104803080
LOC104808192 LOC104806829 LOC104806115 LOC104814610 LOC104827164 LOC104816779 LOC104822522 LOC104805648 LOC104807596 TRNAT-UGU LOC104822118 LOC104799475 LOC104808499 LOC104801019 LOC104821663 LOC104825466 LOC104827687 LOC104823209 LOC104823904 LOC104813525 LOC104799527 LOC104815365 LOC104804636 LOC104805579 LOC104821245
LOC104812008 LOC104818100 TRNAS-UGA LOC104821615 LOC104809592 LOC104827226 LOC104823542 LOC104826907 LOC104805322 LOC104805680 LOC104819699 LOC104810197 LOC104823022 LOC104825567 LOC104807538 LOC104817330 LOC104817518 LOC104819712 LOC104808680 LOC104799672 LOC104802261 LOC104826957 LOC104814704 LOC104813352 LOC104802723
LOC104802952 LOC104807581 LOC104818899 LOC104799782 LOC104816660 LOC104804457 LOC104802393 LOC104827244 LOC104827037 LOC104826986 LOC104798892 LOC104799999 LOC104800798 LOC104802724 LOC104816038 LOC104822781 LOC104806877 LOC104819242 LOC104824893 LOC104811615 LOC104827269 LOC104816106 LOC104804713 LOC104800128 LOC104824517
LOC104818594 LOC104802696 LOC104802348 LOC104817606 LOC104807133 LOC104820512 LOC104817488 LOC104816946 LOC104820195 LOC104818879 LOC104827752 LOC104822515 LOC104826387 LOC104802481 LOC104824499 LOC104815512 LOC104800530 LOC104826257 LOC104821933 LOC104802676 LOC104805693 LOC104812562 LOC104812964 LOC104818788 LOC104805184
LOC104820629 LOC104813608 LOC104822973 LOC104825333 LOC104814232 LOC104817253 LOC104827053 LOC104811527 LOC104805660 LOC104826295 LOC104799557 LOC104800768 LOC104804875 LOC104818120 LOC104804908 LOC104802376 LOC104815959 LOC104820155 LOC104823081 LOC104813444 LOC104816394 LOC104800441 LOC104806422 LOC104819801 LOC104807526
LOC104807906 LOC104812116 LOC104827077 LOC104825644 LOC104815960 LOC104822720 LOC104801288 LOC104798831 LOC104827050 LOC104800512 LOC104812416 LOC104801229 LOC104807175 LOC104813429 LOC104804511 LOC104827476 LOC104811063 LOC104819339 LOC104800761 LOC104827108 LOC104826981 LOC104802677 LOC104804938 LOC104804096 LOC104802966
LOC104809612 LOC104802321 LOC104820621 LOC104810462 LOC104811183 LOC104819257 LOC104826298 LOC104814699 LOC104818439 LOC104817764 LOC104813489 LOC104812737 LOC104822194 LOC104822698 LOC104825419 LOC104817046 LOC104810436 LOC104821678 LOC104813896 LOC104818953 LOC104809973 LOC104813361 LOC104824608 LOC104825773 LOC104813457
TRNAQ-UUG LOC104810150 LOC104822659 LOC104815254 LOC104802977 LOC104798799 LOC104827465 LOC104811925 LOC104825957 LOC104814456 LOC104806697 TRNAN-GUU LOC104818243 LOC104800031 TRNAM-CAU LOC104826604 LOC104812097 LOC104825083 LOC104805502 LOC104814374 LOC104815877 LOC104805917 LOC104808134 LOC104817635 LOC104805794
LOC104812649 LOC104826902 LOC104811499 LOC104820845 LOC104821006 LOC104823112 LOC104814403 LOC104814896 LOC104801201 LOC104823741 LOC104808679 LOC104815832 LOC104798512 LOC104810710 LOC104820387 LOC104813680 LOC104814268 LOC104800509 LOC104804554 LOC104805159 LOC104800510 LOC104819797 LOC104805069 LOC104819237 LOC104802866
LOC104823172 LOC104812193 LOC104822130 LOC104804186 LOC104799367 LOC104802269 LOC104826408 LOC104814455 LOC104826447 LOC104816384 LOC104800868 LOC104822346 LOC104804141 LOC104810346 LOC104798558 LOC104812911 LOC104806766 LOC104821822 LOC104825307 LOC104807971 LOC104821334 LOC104799035 LOC104804635 LOC104807459 LOC104820877
LOC104798953 LOC104818354 LOC104801242 LOC104822400 LOC104827734 LOC104799376 LOC104806624 LOC104813669 LOC104817517 LOC104811850 TRNAS-CGA LOC104812943 LOC104822514 LOC104827052 LOC104810643 LOC104812070 LOC104803426 LOC104803896 LOC104813392 LOC104824425 LOC104805158 LOC104818086 LOC104810068 LOC104802347 LOC104812131
LOC104820291

Targets with a motif in a conserved element (1004):
LOC104798369 LOC104798416 LOC104798467 LOC104798483 LOC104798489 LOC104798522 LOC104798540 LOC104798563 LOC104798572 LOC104798592 LOC104798593 LOC104798618 LOC104798628 LOC104798675 LOC104798688 LOC104798690 LOC104798691 LOC104798694 LOC104798741 LOC104798886 LOC104798887 LOC104798945 LOC104798950 LOC104798952 LOC104798957
LOC104798968 LOC104798974 LOC104798993 LOC104799127 LOC104799153 LOC104799162 LOC104799224 LOC104799310 LOC104799312 LOC104799313 LOC104799322 LOC104799424 LOC104799465 LOC104799509 LOC104799532 LOC104799575 LOC104799578 LOC104799616 LOC104799657 LOC104799691 LOC104799697 LOC104799698 LOC104799704 LOC104799737 LOC104799766
LOC104799814 LOC104799847 LOC104799848 LOC104799870 LOC104799932 LOC104799967 LOC104800017 LOC104800020 LOC104800034 LOC104800065 LOC104800086 LOC104800097 LOC104800098 LOC104800110 LOC104800118 LOC104800159 LOC104800170 LOC104800180 LOC104800195 LOC104800207 LOC104800209 LOC104800213 LOC104800230 LOC104800260 LOC104800311
LOC104800364 LOC104800423 LOC104800486 LOC104800526 LOC104800558 LOC104800580 LOC104800585 LOC104800677 LOC104800733 LOC104800772 LOC104800775 LOC104800818 LOC104800836 LOC104800838 LOC104800908 LOC104800942 LOC104800943 LOC104800966 LOC104800979 LOC104800996 LOC104801011 LOC104801083 LOC104801085 LOC104801112 LOC104801159
LOC104801163 LOC104801179 LOC104801195 LOC104801209 LOC104801212 LOC104801224 LOC104801235 LOC104801266 LOC104801280 LOC104801284 LOC104801290 LOC104801339 LOC104801380 LOC104801390 LOC104801439 LOC104801450 LOC104801456 LOC104801458 LOC104801488 LOC104801495 LOC104801521 LOC104801534 LOC104801547 LOC104801571 LOC104801575
LOC104801617 LOC104801678 LOC104801680 LOC104801689 LOC104801696 LOC104801754 LOC104801760 LOC104801766 LOC104801767 LOC104801850 LOC104801866 LOC104801884 LOC104801979 LOC104801983 LOC104801997 LOC104802066 LOC104802077 LOC104802102 LOC104802181 LOC104802233 LOC104802252 LOC104802254 LOC104802266 LOC104802469 LOC104802482
LOC104802506 LOC104802529 LOC104802588 LOC104802600 LOC104802615 LOC104802628 LOC104802639 LOC104802670 LOC104802684 LOC104802744 LOC104802756 LOC104802761 LOC104802796 LOC104802806 LOC104802823 LOC104802827 LOC104802831 LOC104802833 LOC104802843 LOC104802873 LOC104802967 LOC104802988 LOC104803044 LOC104803061 LOC104803072
LOC104803098 LOC104803103 LOC104803214 LOC104803216 LOC104803234 LOC104803235 LOC104803243 LOC104803272 LOC104803280 LOC104803314 LOC104803316 LOC104803317 LOC104803392 LOC104803401 LOC104803504 LOC104803509 LOC104803550 LOC104803571 LOC104803678 LOC104803689 LOC104803690 LOC104803743 LOC104803762 LOC104803765 LOC104803822
LOC104803844 LOC104803863 LOC104803864 LOC104803866 LOC104803872 LOC104803945 LOC104803965 LOC104803975 LOC104804033 LOC104804038 LOC104804039 LOC104804077 LOC104804081 LOC104804095 LOC104804115 LOC104804116 LOC104804128 LOC104804140 LOC104804156 LOC104804180 LOC104804183 LOC104804218 LOC104804242 LOC104804257 LOC104804279
LOC104804305 LOC104804348 LOC104804352 LOC104804379 LOC104804388 LOC104804446 LOC104804487 LOC104804544 LOC104804545 LOC104804583 LOC104804592 LOC104804672 LOC104804696 LOC104804764 LOC104804789 LOC104804811 LOC104804821 LOC104804979 LOC104805058 LOC104805070 LOC104805080 LOC104805166 LOC104805177 LOC104805188 LOC104805189
LOC104805206 LOC104805276 LOC104805293 LOC104805320 LOC104805329 LOC104805368 LOC104805377 LOC104805534 LOC104805555 LOC104805578 LOC104805619 LOC104805633 LOC104805824 LOC104805949 LOC104805951 LOC104805952 LOC104805953 LOC104805974 LOC104805984 LOC104806130 LOC104806178 LOC104806195 LOC104806204 LOC104806292 LOC104806296
LOC104806447 LOC104806464 LOC104806482 LOC104806577 LOC104806587 LOC104806639 LOC104806669 LOC104806692 LOC104806727 LOC104806748 LOC104806749 LOC104806788 LOC104806805 LOC104806806 LOC104806948 LOC104806990 LOC104806999 LOC104807012 LOC104807029 LOC104807235 LOC104807261 LOC104807322 LOC104807325 LOC104807330 LOC104807341
LOC104807342 LOC104807349 LOC104807365 LOC104807382 LOC104807397 LOC104807401 LOC104807403 LOC104807405 LOC104807416 LOC104807420 LOC104807433 LOC104807441 LOC104807448 LOC104807449 LOC104807470 LOC104807471 LOC104807489 LOC104807490 LOC104807501 LOC104807547 LOC104807553 LOC104807590 LOC104807599 LOC104807623 LOC104807660
LOC104807680 LOC104807683 LOC104807711 LOC104807807 LOC104807835 LOC104807838 LOC104807851 LOC104807867 LOC104807872 LOC104807895 LOC104807926 LOC104807930 LOC104807940 LOC104807944 LOC104807962 LOC104808014 LOC104808037 LOC104808041 LOC104808091 LOC104808092 LOC104808095 LOC104808097 LOC104808099 LOC104808196 LOC104808204
LOC104808227 LOC104808262 LOC104808272 LOC104808274 LOC104808344 LOC104808350 LOC104808357 LOC104808384 LOC104808428 LOC104808535 LOC104808539 LOC104808560 LOC104808641 LOC104808722 LOC104808724 LOC104808725 LOC104808732 LOC104808742 LOC104808768 LOC104808787 LOC104808802 LOC104808815 LOC104808819 LOC104808828 LOC104808857
LOC104808887 LOC104808888 LOC104808932 LOC104809056 LOC104809061 LOC104809072 LOC104809169 LOC104809173 LOC104809176 LOC104809304 LOC104809305 LOC104809318 LOC104809326 LOC104809357 LOC104809373 LOC104809418 LOC104809433 LOC104809449 LOC104809480 LOC104809518 LOC104809571 LOC104809625 LOC104809641 LOC104809669 LOC104809679
LOC104809688 LOC104809701 LOC104809755 LOC104809791 LOC104809845 LOC104809909 LOC104809940 LOC104809944 LOC104809957 LOC104809959 LOC104809962 LOC104809970 LOC104809977 LOC104810071 LOC104810078 LOC104810083 LOC104810142 LOC104810155 LOC104810187 LOC104810271 LOC104810302 LOC104810317 LOC104810321 LOC104810329 LOC104810347
LOC104810365 LOC104810464 LOC104810468 LOC104810493 LOC104810508 LOC104810524 LOC104810527 LOC104810535 LOC104810542 LOC104810572 LOC104810589 LOC104810606 LOC104810714 LOC104810757 LOC104810778 LOC104810810 LOC104810820 LOC104810861 LOC104810925 LOC104810926 LOC104810930 LOC104810955 LOC104811047 LOC104811074 LOC104811181
LOC104811223 LOC104811230 LOC104811280 LOC104811311 LOC104811418 LOC104811423 LOC104811490 LOC104811602 LOC104811605 LOC104811613 LOC104811618 LOC104811620 LOC104811627 LOC104811642 LOC104811644 LOC104811654 LOC104811676 LOC104811682 LOC104811703 LOC104811708 LOC104811741 LOC104811770 LOC104811777 LOC104811792 LOC104811804
LOC104811833 LOC104811871 LOC104811875 LOC104811985 LOC104812006 LOC104812023 LOC104812059 LOC104812077 LOC104812100 LOC104812129 LOC104812141 LOC104812144 LOC104812195 LOC104812200 LOC104812225 LOC104812233 LOC104812397 LOC104812402 LOC104812409 LOC104812410 LOC104812443 LOC104812445 LOC104812616 LOC104812640 LOC104812644
LOC104812669 LOC104812693 LOC104812713 LOC104812752 LOC104812753 LOC104812765 LOC104812807 LOC104812842 LOC104812845 LOC104812856 LOC104812866 LOC104812889 LOC104812890 LOC104812947 LOC104812954 LOC104812999 LOC104813029 LOC104813051 LOC104813103 LOC104813116 LOC104813141 LOC104813144 LOC104813156 LOC104813198 LOC104813229
LOC104813357 LOC104813385 LOC104813410 LOC104813426 LOC104813431 LOC104813432 LOC104813509 LOC104813512 LOC104813550 LOC104813566 LOC104813619 LOC104813624 LOC104813681 LOC104813701 LOC104813703 LOC104813735 LOC104813818 LOC104813826 LOC104813847 LOC104813851 LOC104813901 LOC104813910 LOC104813969 LOC104813981 LOC104813998
LOC104814011 LOC104814065 LOC104814067 LOC104814071 LOC104814090 LOC104814098 LOC104814138 LOC104814204 LOC104814223 LOC104814247 LOC104814295 LOC104814335 LOC104814394 LOC104814398 LOC104814425 LOC104814449 LOC104814450 LOC104814472 LOC104814494 LOC104814496 LOC104814509 LOC104814527 LOC104814528 LOC104814531 LOC104814557
LOC104814572 LOC104814595 LOC104814612 LOC104814613 LOC104814638 LOC104814709 LOC104814781 LOC104814785 LOC104814798 LOC104814830 LOC104814839 LOC104814841 LOC104814862 LOC104814902 LOC104814913 LOC104814958 LOC104815033 LOC104815126 LOC104815302 LOC104815384 LOC104815405 LOC104815410 LOC104815437 LOC104815439 LOC104815457
LOC104815470 LOC104815486 LOC104815487 LOC104815513 LOC104815523 LOC104815538 LOC104815607 LOC104815696 LOC104815702 LOC104815752 LOC104815768 LOC104815785 LOC104815794 LOC104815863 LOC104815868 LOC104815870 LOC104815871 LOC104815979 LOC104815990 LOC104815997 LOC104816029 LOC104816036 LOC104816041 LOC104816105 LOC104816122
LOC104816151 LOC104816217 LOC104816257 LOC104816263 LOC104816288 LOC104816292 LOC104816315 LOC104816380 LOC104816386 LOC104816387 LOC104816409 LOC104816419 LOC104816454 LOC104816457 LOC104816495 LOC104816544 LOC104816547 LOC104816551 LOC104816553 LOC104816566 LOC104816581 LOC104816605 LOC104816639 LOC104816649 LOC104816653
LOC104816760 LOC104816803 LOC104816820 LOC104817143 LOC104817166 LOC104817180 LOC104817209 LOC104817235 LOC104817239 LOC104817254 LOC104817265 LOC104817282 LOC104817316 LOC104817338 LOC104817355 LOC104817356 LOC104817420 LOC104817449 LOC104817461 LOC104817472 LOC104817497 LOC104817516 LOC104817574 LOC104817664 LOC104817665
LOC104817715 LOC104817716 LOC104817755 LOC104817762 LOC104817781 LOC104817795 LOC104817825 LOC104817827 LOC104817844 LOC104817860 LOC104817861 LOC104817866 LOC104817889 LOC104817907 LOC104817981 LOC104817982 LOC104818108 LOC104818189 LOC104818220 LOC104818253 LOC104818284 LOC104818339 LOC104818372 LOC104818420 LOC104818422
LOC104818436 LOC104818437 LOC104818445 LOC104818453 LOC104818455 LOC104818460 LOC104818493 LOC104818504 LOC104818505 LOC104818638 LOC104818700 LOC104818815 LOC104818820 LOC104818837 LOC104818851 LOC104819064 LOC104819188 LOC104819217 LOC104819243 LOC104819263 LOC104819266 LOC104819304 LOC104819340 LOC104819378 LOC104819389
LOC104819509 LOC104819518 LOC104819519 LOC104819524 LOC104819639 LOC104819686 LOC104819691 LOC104819724 LOC104819757 LOC104819771 LOC104819800 LOC104819804 LOC104819835 LOC104819837 LOC104819843 LOC104819845 LOC104819851 LOC104819852 LOC104819855 LOC104819858 LOC104819864 LOC104819874 LOC104819875 LOC104819903 LOC104819935
LOC104819938 LOC104820007 LOC104820018 LOC104820134 LOC104820150 LOC104820190 LOC104820211 LOC104820393 LOC104820589 LOC104820590 LOC104820649 LOC104820660 LOC104820702 LOC104820728 LOC104820746 LOC104820749 LOC104820775 LOC104820847 LOC104820861 LOC104820862 LOC104820917 LOC104820918 LOC104820926 LOC104820933 LOC104820934
LOC104820952 LOC104820965 LOC104820978 LOC104821028 LOC104821096 LOC104821111 LOC104821152 LOC104821177 LOC104821203 LOC104821244 LOC104821249 LOC104821288 LOC104821297 LOC104821313 LOC104821330 LOC104821367 LOC104821383 LOC104821397 LOC104821450 LOC104821506 LOC104821520 LOC104821558 LOC104821561 LOC104821621 LOC104821625
LOC104821693 LOC104821725 LOC104821777 LOC104821825 LOC104821850 LOC104821906 LOC104821911 LOC104822005 LOC104822067 LOC104822069 LOC104822074 LOC104822078 LOC104822080 LOC104822233 LOC104822274 LOC104822298 LOC104822311 LOC104822456 LOC104822493 LOC104822536 LOC104822595 LOC104822725 LOC104822728 LOC104822843 LOC104822889
LOC104822951 LOC104823029 LOC104823064 LOC104823077 LOC104823080 LOC104823122 LOC104823168 LOC104823182 LOC104823190 LOC104823194 LOC104823219 LOC104823230 LOC104823242 LOC104823252 LOC104823257 LOC104823292 LOC104823304 LOC104823366 LOC104823449 LOC104823505 LOC104823593 LOC104823598 LOC104823651 LOC104823676 LOC104823706
LOC104823810 LOC104823854 LOC104823893 LOC104823944 LOC104823958 LOC104823972 LOC104823974 LOC104824051 LOC104824058 LOC104824060 LOC104824063 LOC104824064 LOC104824094 LOC104824159 LOC104824285 LOC104824289 LOC104824318 LOC104824323 LOC104824384 LOC104824393 LOC104824401 LOC104824451 LOC104824471 LOC104824532 LOC104824539
LOC104824556 LOC104824564 LOC104824571 LOC104824572 LOC104824587 LOC104824645 LOC104824652 LOC104824668 LOC104824683 LOC104824707 LOC104824709 LOC104824720 LOC104824737 LOC104824752 LOC104824770 LOC104824807 LOC104824808 LOC104824827 LOC104824854 LOC104824870 LOC104824894 LOC104824948 LOC104824995 LOC104825012 LOC104825031
LOC104825040 LOC104825042 LOC104825060 LOC104825078 LOC104825109 LOC104825110 LOC104825115 LOC104825152 LOC104825158 LOC104825174 LOC104825301 LOC104825303 LOC104825420 LOC104825465 LOC104825515 LOC104825550 LOC104825595 LOC104825610 LOC104825611 LOC104825614 LOC104825629 LOC104825659 LOC104825729 LOC104825772 LOC104825809
LOC104825863 LOC104825894 LOC104825896 LOC104825897 LOC104825909 LOC104825918 LOC104825919 LOC104825930 LOC104825937 LOC104825939 LOC104825961 LOC104825977 LOC104825978 LOC104825997 LOC104826003 LOC104826004 LOC104826013 LOC104826037 LOC104826038 LOC104826055 LOC104826090 LOC104826096 LOC104826120 LOC104826159 LOC104826214
LOC104826226 LOC104826309 LOC104826311 LOC104826314 LOC104826329 LOC104826390 LOC104826426 LOC104826589 LOC104826597 LOC104826688 LOC104826729 LOC104826781 LOC104826797 LOC104826874 LOC104826918 LOC104826923 LOC104826955 LOC104826963 LOC104826989 LOC104826998 LOC104827016 LOC104827059 LOC104827121 LOC104827123 LOC104827169
LOC104827203 LOC104827204 LOC104827273 LOC104827336 LOC104827347 LOC104827401 LOC104827422 LOC104827446 LOC104827511 LOC104827577 LOC104827604 LOC104827618 LOC104827645 LOC104827658 LOC104827662 LOC104827674 LOC104827695 LOC104827698 TRNAA-AGC TRNAC-GCA TRNAD-GUC TRNAE-CUC TRNAF-GAA TRNAG-CCC TRNAI-AAU
TRNAL-CAA TRNAP-AGG TRNAV-AAC TRNAY-GUA

Product: ethylene-responsive transcription factor ERF118
